Organism: Notoacmeibacter marinus. Proteins placed by automatic annotation (unreviewed entries).

Member: 4-hydroxybenzoate polyprenyltransferase (EC 2.5.1.39). Genes: ubiA (B7H23_15610, A0A231UUG8)
  all-trans-octaprenyl diphosphate + 4-hydroxybenzoate = 4-hydroxy-3-(all-trans-octaprenyl)benzoate + diphosphate [RHEA:27782]
Member: 2-methoxy-6-polyprenyl-1,4-benzoquinol methylase (EC 2.1.1.201); demethylmenaquinone methyltransferase (EC 2.1.1.163). Genes: ubiE (B7H23_03455, A0A231V416)
  a 2-methoxy-6-(all-trans-polyprenyl)benzene-1,4-diol + S-adenosyl-L-methionine = a 5-methoxy-2-methyl-3-(all-trans-polyprenyl)benzene-1,4-diol + S-adenosyl-L-homocysteine + H(+) [RHEA:28286]
  a 2-demethylmenaquinol + S-adenosyl-L-methionine = a menaquinol + S-adenosyl-L-homocysteine + H(+) [RHEA:42640]
Member: 3-demethylubiquinol 3-O-methyltransferase (EC 2.1.1.64); 2-polyprenyl-6-hydroxyphenol methylase (EC 2.1.1.222). Genes: ubiG (B7H23_07535, A0A231V3I8)
  a 3-demethylubiquinol + S-adenosyl-L-methionine = a ubiquinol + S-adenosyl-L-homocysteine + H(+) [RHEA:44380]
  a 3-(all-trans-polyprenyl)benzene-1,2-diol + S-adenosyl-L-methionine = a 2-methoxy-6-(all-trans-polyprenyl)phenol + S-adenosyl-L-homocysteine + H(+) [RHEA:31411]
Other members. Genes: B7H23_12815 (A0A231UW81), B7H23_03450 (A0A231V1F1), B7H23_05420 (A0A231V5T3)

Pathway: ubiquinone biosynthesis (cofactor biosynthesis) in Notoacmeibacter marinus.
